Organism: Rattus rattus
Source: Rat Genome Database Pathway Ontology annotations
Evidence codes: ISO sequence orthology

Genes annotated directly: ISO from SMPDB (4):
Ntpcr, Tpk1, Thtpa, Slc19a2

Pathway: thiamine metabolic pathway
Those metabolic reactions involving thiamine, a water-soluble vitamin of the B complex. It is synthesized in bacteria, fungi and plants while animals obtain thiamine from food. Thiamine insufficiency results in a condition called beriberi.
Identifier: PW:0000136
Parent terms: is a metabolic pathway of cofactors, vitamins, nutrients
